Organism: Acinetobacter piscicola. Proteins placed by automatic annotation (unreviewed entries).

Member: lipid IVA 3-deoxy-D-manno-octulosonic acid transferase (EC 2.4.99.12). Genes: G0028_01050 (A0A7S6VTG1)
  lipid IVA (E. coli) + CMP-3-deoxy-beta-D-manno-octulosonate = alpha-Kdo-(2->6)-lipid IVA (E. coli) + CMP + H(+) [RHEA:28066]

Pathway: LPS core biosynthesis (bacterial outer membrane biogenesis) in Acinetobacter piscicola.
